Lipopolysaccharide biosynthesis in Klebsiella pneumoniae subsp. pneumoniae MGH 78578

Class: Bacterial outer membrane biogenesis. Proteins placed by automatic annotation (unreviewed entries).

Member: 3-deoxy-manno-octulosonate-8-phosphatase (EC 3.1.3.45). Genes: yrbI (KPN_03608, A6TEL7)
  3-deoxy-alpha-D-manno-2-octulosonate-8-phosphate + H2O = 3-deoxy-alpha-D-manno-oct-2-ulosonate + phosphate [RHEA:11500]
Member: Kdo2-lipid IVA acyltransferase (EC 2.3.1.241). Genes: lpxL (KPN_00496, A6T5S5), htrB (KPN_01068, A6T7D0)
  an alpha-Kdo-(2->4)-alpha-Kdo-(2->6)-lipid IVA + a fatty acyl-[ACP] = an alpha-Kdo-(2->4)-alpha-Kdo-(2->6)-(acyl)-lipid IVA + holo-[ACP] [RHEA:69396]
Member: acyl-Kdo2-lipid IVA acyltransferase (EC 2.3.1.243). Genes: msbB (KPN_02370, A6TB25)
  an alpha-Kdo-(2->4)-alpha-Kdo-(2->6)-(acyl)-lipid IVA + a fatty acyl-[ACP] = an alpha-Kdo-(2->4)-alpha-Kdo-(2->6)-lipid A + holo-[ACP] [RHEA:69400]
Member: Kdo2-lipid IVA palmitoleoyltransferase (EC 2.3.1.242). Genes: lpxP (KPN_01167, A6T7M9)
  an alpha-Kdo-(2->4)-alpha-Kdo-(2->6)-lipid IVA + a fatty acyl-[ACP] = an acyl-alpha-Kdo-(2->4)-alpha-Kdo-(2->6)-lipid IVA + holo-[ACP] [RHEA:74287]
Member: Kdo2-lipid A phosphotransferase (EC 2.7.4.29). Genes: yeiU (KPN_02607, A6TBQ4)
  an alpha-Kdo-(2->4)-alpha-Kdo-(2->6)-lipid A + di-trans,octa-cis-undecaprenyl diphosphate = an alpha-D-Kdo-(2->4)-alpha-D-Kdo-(2->6)-lipid A 1-diphosphate + di-trans,octa-cis-undecaprenyl phosphate [RHEA:74291]
